Solute transport > carrier-mediated transport > IT superfamily > phosphate transporter (PHO)
Trifolium pratense, MapMan bin assignment (PLAZA 5.0)

Identifier: 24.2.7.4
Parent bin: Solute transport > carrier-mediated transport > IT superfamily

Genes assigned to this bin (10):
- TPR.G25171
- TPR.G34702
- TPR.G10079
- TPR.G25610
- TPR.G25611
- TPR.G25194
- TPR.G38907
- TPR.G24783
- TPR.G10072
- TPR.G27651
